pyruvate fermentation to (R)-acetoin II in Hypericibacter adhaerens
Subsystem of Hypericibacter-adhaerens (paromita98/RECONSTRUCTION-OF-GENOME-SCALE-METABOLIC-MODEL), a genome-scale metabolic model of Hypericibacter adhaerens. It holds 7 reactions and 6 genes.

1. pyruvate:pyruvate acetaldehydetransferase (decarboxylating), EC 2.2.1.6, 4.1.3.18
   H+ + 2 Pyruvate => CO2 + ALCTT  (cytosol)
   Genes: NZ_CP042582_1_1011603_1009966 or NZ_CP042582_1_1336927_1335323 or NZ_CP042582_1_1374191_1375942 or NZ_CP042582_1_2147610_2146015 or NZ_CP042582_1_2844001_2845590

2. 2-Acetolactate pyruvate-lyase (carboxylating), EC 2.2.1.6, 4.1.3.18
   ALCTT + TPP <=> Pyruvate + 2-Hydroxyethyl-ThPP  (cytosol)
   Genes: NZ_CP042582_1_1011603_1009966 or NZ_CP042582_1_1336927_1335323 or NZ_CP042582_1_1374191_1375942 or NZ_CP042582_1_2147610_2146015 or NZ_CP042582_1_2844001_2845590

3. pyruvate:thiamin diphosphate acetaldehydetransferase (decarboxylating), EC 2.2.1.6, 4.1.3.18
   H+ + Pyruvate + TPP => CO2 + 2-Hydroxyethyl-ThPP  (cytosol)
   Genes: (NZ_CP042582_1_1011603_1009966 or NZ_CP042582_1_1336927_1335323 or NZ_CP042582_1_1374191_1375942 or NZ_CP042582_1_2147610_2146015 or NZ_CP042582_1_2844001_2845590) and NZ_CP042582_1_2492774_2493724

4. (S)-2-Aceto-2-hydroxybutanoate pyruvate-lyase (carboxylating), EC 2.2.1.6, 4.1.3.18
   2-Hydroxyethyl-ThPP + 2-Oxobutyrate <=> TPP + 2-Aceto-2-hydroxybutanoate  (cytosol)
   Genes: NZ_CP042582_1_1011603_1009966 or NZ_CP042582_1_1336927_1335323 or NZ_CP042582_1_1374191_1375942 or NZ_CP042582_1_2147610_2146015 or NZ_CP042582_1_2844001_2845590

5. (S)-2-Acetolactate pyruvate-lyase (carboxylating), EC 2.2.1.6, 4.1.3.18
   TPP + (2S)-2-hydroxy-2-methyl-3-oxobutanoate <=> Pyruvate + 2-Hydroxyethyl-ThPP  (cytosol)
   Genes: NZ_CP042582_1_1011603_1009966 or NZ_CP042582_1_1336927_1335323 or NZ_CP042582_1_1374191_1375942 or NZ_CP042582_1_2147610_2146015 or NZ_CP042582_1_2844001_2845590

6. pyruvate:2-oxobutanoate acetaldehydetransferase (decarboxylating), EC 2.2.1.6, 4.1.3.18
   H+ + Pyruvate + 2-Oxobutyrate => CO2 + 2-Aceto-2-hydroxybutanoate  (cytosol)
   Genes: NZ_CP042582_1_1011603_1009966 or NZ_CP042582_1_1336927_1335323 or NZ_CP042582_1_1374191_1375942 or NZ_CP042582_1_2147610_2146015 or NZ_CP042582_1_2844001_2845590

7. pyruvate:pyruvate acetaldehydetransferase (decarboxylating), EC 2.2.1.6, 4.1.3.18
   H+ + 2 Pyruvate => CO2 + (2S)-2-hydroxy-2-methyl-3-oxobutanoate  (cytosol)
   Genes: NZ_CP042582_1_1011603_1009966 or NZ_CP042582_1_1336927_1335323 or NZ_CP042582_1_1374191_1375942 or NZ_CP042582_1_2147610_2146015 or NZ_CP042582_1_2844001_2845590

Genes: NZ_CP042582_1_1011603_1009966, NZ_CP042582_1_1336927_1335323, NZ_CP042582_1_1374191_1375942, NZ_CP042582_1_2147610_2146015, NZ_CP042582_1_2844001_2845590, NZ_CP042582_1_2492774_2493724